Upstream protein: Slc3a2
Organism: Mus musculus (translated from human by orthology)
Modification: phosphorylation
Evidence: text mining, prediction, high-throughput screens or automatic expansion of pathway diagrams; not curated as such by hand; the effect may be indirect
Protein name: Amino acid transporter heavy chain SLC3A2

Proteins and sites reported downstream:
Ptk2: Tyr397 [Sparser; PMID 26172215]; Tyr428 [Sparser; PMID 26172215]